Peptidoglycan biosynthesis in Mucilaginibacter pallidiroseus

Class: Cell wall biogenesis. Proteins placed by automatic annotation (unreviewed entries).

Member: D-alanine--D-alanine ligase (EC 6.3.2.4). Genes: ddl (FPZ43_11150, A0A563UBS4)
  2 D-alanine + ATP = D-alanyl-D-alanine + ADP + phosphate + H(+) [RHEA:11224]
Member: UDP-N-acetylmuramate dehydrogenase (EC 1.3.1.98). Genes: murB (FPZ43_09890, A0A563UDV3)
  UDP-N-acetyl-alpha-D-muramate + NADP(+) = UDP-N-acetyl-3-O-(1-carboxyvinyl)-alpha-D-glucosamine + NADPH + H(+) [RHEA:12248]
Member: glutamate racemase (EC 5.1.1.3). Genes: murI (FPZ43_15880, A0A563U348)
  L-glutamate = D-glutamate [RHEA:12813]
Member: UDP-N-acetylmuramoyl-L-alanine--D-glutamate ligase (EC 6.3.2.9). Genes: murD (FPZ43_10105, A0A563UD70)
  UDP-N-acetyl-alpha-D-muramoyl-L-alanine + D-glutamate + ATP = UDP-N-acetyl-alpha-D-muramoyl-L-alanyl-D-glutamate + ADP + phosphate + H(+) [RHEA:16429]
Member: UDP-N-acetylglucosamine 1-carboxyvinyltransferase (EC 2.5.1.7). Genes: murA (FPZ43_12335, A0A563UCD9)
  phosphoenolpyruvate + UDP-N-acetyl-alpha-D-glucosamine = UDP-N-acetyl-3-O-(1-carboxyvinyl)-alpha-D-glucosamine + phosphate [RHEA:18681]
Member: UDP-N-acetylmuramate--L-alanine ligase (EC 6.3.2.8). Genes: murC (FPZ43_10120, A0A563UD63)
  UDP-N-acetyl-alpha-D-muramate + L-alanine + ATP = UDP-N-acetyl-alpha-D-muramoyl-L-alanine + ADP + phosphate + H(+) [RHEA:23372]
Member: UDP-N-acetylmuramoyl-L-alanyl-D-glutamate--2,6-diaminopimelate ligase (EC 6.3.2.13). Genes: murE (FPZ43_10095, A0A563UDE1)
  UDP-N-acetyl-alpha-D-muramoyl-L-alanyl-D-glutamate + meso-2,6-diaminopimelate + ATP = UDP-N-acetyl-alpha-D-muramoyl-L-alanyl-gamma-D-glutamyl-meso-2,6-diaminopimelate + ADP + phosphate + H(+) [RHEA:23676]
Member: peptidoglycan glycosyltransferase (EC 2.4.99.28). Genes: mtgA (FPZ43_13775, A0A563U8J2)
  [GlcNAc-(1->4)-Mur2Ac(oyl-L-Ala-gamma-D-Glu-L-Lys-D-Ala-D-Ala)](n)-di-trans,octa-cis-undecaprenyl diphosphate + beta-D-GlcNAc-(1->4)-Mur2Ac(oyl-L-Ala-gamma-D-Glu-L-Lys-D-Ala-D-Ala)-di-trans,octa-cis-undecaprenyl diphosphate = [GlcNAc-(1->4)-Mur2Ac(oyl-L-Ala-gamma-D-Glu-L-Lys-D-Ala-D-Ala)](n+1)-di-trans,octa-cis-undecaprenyl diphosphate + di-trans,octa-cis-undecaprenyl diphosphate + H(+) [RHEA:23708]
Member: UDP-N-acetylmuramoyl-tripeptide--D-alanyl-D-alanine ligase (EC 6.3.2.10). Genes: murF (FPZ43_08085, A0A563UEK7)
  D-alanyl-D-alanine + UDP-N-acetyl-alpha-D-muramoyl-L-alanyl-gamma-D-glutamyl-meso-2,6-diaminopimelate + ATP = UDP-N-acetyl-alpha-D-muramoyl-L-alanyl-gamma-D-glutamyl-meso-2,6-diaminopimeloyl-D-alanyl-D-alanine + ADP + phosphate + H(+) [RHEA:28374]
Member: phospho-N-acetylmuramoyl-pentapeptide-transferase (EC 2.7.8.13). Genes: mraY (FPZ43_10100, A0A563UD95)
  UDP-N-acetyl-alpha-D-muramoyl-L-alanyl-gamma-D-glutamyl-meso-2,6-diaminopimeloyl-D-alanyl-D-alanine + di-trans,octa-cis-undecaprenyl phosphate = di-trans,octa-cis-undecaprenyl diphospho-N-acetyl-alpha-D-muramoyl-L-alanyl-D-glutamyl-meso-2,6-diaminopimeloyl-D-alanyl-D-alanine + UMP [RHEA:28386]
Member: undecaprenyldiphospho-muramoylpentapeptide beta-N-acetylglucosaminyltransferase (EC 2.4.1.227). Genes: murG (FPZ43_10115, A0A563UDB3)
  di-trans,octa-cis-undecaprenyl diphospho-N-acetyl-alpha-D-muramoyl-L-alanyl-D-glutamyl-meso-2,6-diaminopimeloyl-D-alanyl-D-alanine + UDP-N-acetyl-alpha-D-glucosamine = di-trans,octa-cis-undecaprenyl diphospho-[N-acetyl-alpha-D-glucosaminyl-(1->4)]-N-acetyl-alpha-D-muramoyl-L-alanyl-D-glutamyl-meso-2,6-diaminopimeloyl-D-alanyl-D-alanine + UDP + H(+) [RHEA:31227]
Other members. Genes: FPZ43_16830 (A0A563U2E1)
